Organism: Arabidopsis thaliana
Source: PlantRegMap
Method: promoter motif matches that lie in conserved elements or pass the FunTFBS conservation filter

Targets with a functional binding site (FunTFBS) (18):
AT1G24130, AT2G44430, AT2G48000, AT3G01740, AT4G26470, AT5G03330, AT5G09800, AT5G35200, chr31, HK3, MEF3, MGL, NPC4, RKF3, SCAB1, SPL13B, TBL36, TH1

Targets with a motif in a conserved element (139):
AT1G57400 AT4G25600 SYD AT1G56790 AT1G57520 AT5G15790 AT1G31440 AT3G59680 IQD14 AT3G18860 AT4G23610 AT3G27870 MAPKKK16 AT3G59110 AT2G47570 AT1G57280 CLE19 CIA2 AT2G07691 ABCG3 ADCL AT5G01720 UMAMIT15 AT1G12451 MIR166a
AT1G10610 AT5G14390 CT-BMY DAG1 AT3G29255 AT5G56530 EMB2799 DAG2 AT4G35500 AT4G14320 AT4G03230 AT4G32342 AT1G31772 HDG7 AT3G55430 ATMG00370 AT2G07742 AT1G57490 AT1G57480 ATMG01310 GAMMA-TIP AT1G57010 AT5G49350 AT5G19473 BRM
AT3G23420 JMJD5 SK13 AT5G53480 BBX17 CNGC10 GATA1 ATSBT5.2 AT1G29290 AT1G57390 AT1G57250 ADF7 AT3G07190 AT1G14460 AT1G57270 AT5G66440 AT4G02541 JAZ10 TPPB AT4G00940 MYB68 AT4G14330 LPAT5 AT4G33440 AT1G09280
AT5G65260 ATMG00380 SGR9 CIPK17 AT1G69980 VAMP728 HAE AT3G56200 AT1G04990 AT2G18910 AT3G19895 AT1G56820 AT5G47380 AT2G45720 RABA4a AT1G30080 AT3G07273 AT1G56800 AT1G56830 AT1G57040 AT1G12460 bZIP AT1G03365 AT1G67025 AT1G57460
AT1G57000 AT5G53750 AT5G66050 PHR1 AT5G41620 AT1G24350 AT1G57240 AT1G10657 AT1G57450 AT1G69572 XTR6 AT5G50170 AT1G57130 U2A' AT5G43120 RUL1 AT3G01300 AT2G37100 AT1G57030 AT1G01350 AT2G07778 HOS1 AT4G21215 AT4G32360 AT3G17640
AT1G57120 AT2G25790 AT4G30830 AT1G02320 KICP-02 AT5G11280 AT5G48630 AT1G57510 AT1G56880 AT5G66560 AT3G48115 AT1G56890 AT4G37483 AT1G10750

Regulon: AT3G52440 targets
Family: Dof
Product: Dof-type zinc finger DNA-binding family protein
